Pathway: Quorum sensing - Sulfurimonas marina
KEGG pathway smax02024
Organism: Sulfurimonas marina (Prokaryotes > Bacteria > Campylobacterota > Sulfurimonas)
Genes are placed on KEGG's reference pathway by orthology. The organism may not use every step.
Only part of this genome's gene assignments is listed here.
Class: Cellular Processes > Cellular community - prokaryotes

[Interactions and regulation (reference wiring, genes placed by orthology)]
luxS is linked to R-THMF (relation type not given).

[Genes]
ribA (FJR03_01570): GTP cyclohydrolase II [K01497; EC 3.5.4.25]
FJR03_07340: 3-deoxy-7-phosphoheptulonate synthase class II [K01626; EC 2.5.1.54]
FJR03_07395: anthranilate synthase component I family protein [K01657; EC 4.1.3.27]
FJR03_03165: aminodeoxychorismate/anthranilate synthase component II [K01658; EC 4.1.3.27]
FJR03_06475: long-chain fatty acid--CoA ligase [K01897; EC 6.2.1.3]
secA (FJR03_05975): preprotein translocase subunit SecA [K03070; EC 7.4.2.8]
secE (FJR03_01360): preprotein translocase subunit SecE [K03073]
secG (FJR03_11300): preprotein translocase subunit SecG [K03075]
secY (FJR03_01105): preprotein translocase subunit SecY [K03076]
FJR03_09155: signal recognition particle protein [K03106; EC 3.6.5.4]
ftsY (FJR03_07570): fused signal recognition particle receptor [K03110]
yajC (FJR03_08545): preprotein translocase subunit YajC [K03210]
yidC (FJR03_02355): YidC/Oxa1 family membrane protein insertase [K03217]
luxS (FJR03_10285): S-ribosylhomocysteine lyase [K07173; EC 4.4.1.21]
lsrK (FJR03_03600): autoinducer-2 kinase [K11216; EC 2.7.1.189]
ribD (FJR03_07825): bifunctional diaminohydroxyphosphoribosylaminopyrimidine deaminase/5-amino-6-(5-phosphoribosylamino)uracil reductase RibD [K11752; EC 3.5.4.26, 1.1.1.193]
